# Protein biosynthesis > mRNA quality control > NGD No-Go Decay > Ribosome-associated Quality Control (RQC) complex > component RQC2

Organism: Zostera marina
Source: MapMan bin assignment (PLAZA 5.0)

Genes assigned to this bin (2):
- Zosma06g25320
- Zosma06g25330

Identifier: 17.3.3.2.3
Parent bin: Protein biosynthesis > mRNA quality control > NGD No-Go Decay > Ribosome-associated Quality Control (RQC) complex
